MapMan bin: Secondary metabolism > terpenoids > terpene biosynthesis > mono-/sesquiterpene-/diterpene synthase
Species: Cardamine hirsuta
Database: MapMan bin assignment (PLAZA 5.0)
Identifier: 9.1.4.2
Parent bin: Secondary metabolism > terpenoids > terpene biosynthesis

Genes assigned to this bin (34):
- CARHR033150
- CARHR089270
- CARHR178270
- CARHR038790
- CARHR214990
- CARHR051570
- CARHR218840
- CARHR146750
- CARHR229540
- CARHR117940
- CARHR089240
- CARHR227030
- CARHR131900
- CARHR203560
- CARHR227060
- CARHR146780
- CARHR223260
- CARHR220900
- CARHR051600
- CARHR057360
- CARHR089280
- CARHR220910
- CARHR038780
- CARHR220940
- CARHR089260
- CARHR223280
- CARHR223300
- CARHR275230
- CARHR178290
- CARHR227040
- CARHR033140
- CARHR189590
- CARHR131650
- CARHR227020
